Path2Models BMID000000140986: Phosphonate and phosphinate metabolism
Organism: Caulobacter sp. (strain K31)
7 reactions and 7 genes.
The model assigns no subsystems; reactions are grouped by the KEGG pathway of their KEGG reaction, so a group may be only a fragment of its pathway. Arrows are two-way because the pipeline did not curate directions.

reaction | equation | compartment | EC | gene rule | PMID
Phosphonoacetate phosphonohydrolase | H2O + hydrogen phosphonatoacetate(2-) <=> H(+) + acetate + phosphate | intracellular | 3.11.1.2 | Caul_0725 | -
2-Phosphonoacetaldehyde phosphonohydrolase | H2O + phosphonoacetaldehyde <=> H(+) + acetaldehyde + phosphate | intracellular | 3.11.1.1 | Caul_2989 or MetaCyc_GH0Y_3011_MONOMER | -
acetyl-CoA:demethylphosphinothricin N-acetyltransferase | H(+) + CoA + N-acetyl demethylphosphinothricin <=> acetyl-CoA(4-) + demethyl-phosphinothricin | intracellular | 2.3.1.- | Caul_1342 | -
R04249 | (2-aminoethyl)phosphonic acid zwitterion <=> 1-hydroxy-2-aminoethylphosphonic acid | intracellular | 1.1.99.- | Caul_5443 | -
alpha-D-Ribose-1,2-cyclic-phosphate-5-phosphate + H2O <=> D-Ribose 1,5-bisphosphate | kegg_C20440 + H2O <=> alpha-D-ribose 1,5-bisphosphate | intracellular | 3.1.4.55 | Caul_2696 | -
1-carboxyvinyl carboxyphosphonate phosphorylmutase | 1-carboxylatovinyl carboxylatophosphonate(3-) <=> carboxyphosphinopyruvate | intracellular | 2.7.8.23 | MetaCyc_GH0Y_511_MONOMER | -
carboxyphosphonopyruvate carboxy-lyase | H(+) + carboxyphosphinopyruvate <=> CO(2) + 3-[hydroxy(oxido)phosphoranyl]pyruvate(2-) | intracellular | 2.7.8.23 | MetaCyc_GH0Y_511_MONOMER | -

Genes: Caul_0725, Caul_2989, MetaCyc_GH0Y_3011_MONOMER, Caul_1342, Caul_5443, Caul_2696, MetaCyc_GH0Y_511_MONOMER